One subsystem of AGORA2 Campylobacter hominis ATCC BAA 381, a genome-scale metabolic model of Campylobacter hominis ATCC BAA 381, version 2.01: 12 reactions and 11 genes.

1. ATP phosphoribosyltransferase, EC 2.4.2.17
   ATP + 5-Phospho-alpha-D-ribose 1-diphosphate -> Diphosphate + 1-(5-Phosphoribosyl)-ATP  (cytosol)
   Genes: 360107.7.1321_3.peg

2. phosphoribosyl-ATP pyrophosphatase, EC 3.6.1.31
   Water + 1-(5-Phosphoribosyl)-ATP -> proton + Diphosphate + 1-(5-Phosphoribosyl)-AMP  (cytosol)
   Genes: 360107.7.1392_5_4.peg

3. phosphoribosyl-AMP cyclohydrolase, EC 3.5.4.19
   Water + 1-(5-Phosphoribosyl)-AMP -> 1-(5-Phosphoribosyl)-5-[(5-phosphoribosylamino)methylideneamino]imidazole-4-carboxamide  (cytosol)
   Genes: 360107.7.1392_5_4.peg

4. 1-(5-phosphoribosyl)-5-[(5-phosphoribosylamino)methylideneamino)imidazole-4-carboxamide isomerase, EC 5.3.1.16
   1-(5-Phosphoribosyl)-5-[(5-phosphoribosylamino)methylideneamino]imidazole-4-carboxamide <-> 5-[(5-phospho-1-deoxyribulos-1-ylamino)methylideneamino]-1-(5-phosphoribosyl)imidazole-4-carboxamide  (cytosol)
   Genes: 360107.7.907_6.peg

5. Imidazole-glycerol-3-phosphate synthase, EC 2.4.2.-
   L-glutamine + 5-[(5-phospho-1-deoxyribulos-1-ylamino)methylideneamino]-1-(5-phosphoribosyl)imidazole-4-carboxamide -> 5-Amino-1-(5-Phospho-D-ribosyl)imidazole-4-carboxamide + D-erythro-1-(Imidazol-4-yl)glycerol 3-phosphate + L-glutamate + proton  (cytosol)
   Genes: 360107.7.908_7.peg

6. imidazoleglycerol-phosphate dehydratase, EC 4.2.1.19
   D-erythro-1-(Imidazol-4-yl)glycerol 3-phosphate -> Water + 3-(Imidazol-4-yl)-2-oxopropyl phosphate  (cytosol)
   Genes: 360107.7.298_8.peg

7. Histidinol-phosphate aminotransferase (EC 2.6.1.9)
   2-Oxoglutarate + L-Histidinol phosphate <-> L-glutamate + 3-(Imidazol-4-yl)-2-oxopropyl phosphate  (cytosol)
   Genes: 360107.7.1251_9.peg

8. histidinol-phosphatase, EC 3.1.3.15
   Water + L-Histidinol phosphate -> L-Histidinol + hydrogenphosphate  (cytosol)
   Genes: 360107.7.1442_11.peg

9. histidinol dehydrogenase, EC 1.1.1.23
   Water + L-Histidinol + 2 Nicotinamide adenine dinucleotide -> 3 proton + L-histidine + 2 Nicotinamide adenine dinucleotide - reduced  (cytosol)
   Genes: 360107.7.1171_15.peg

10. L-histidinol:NAD+ oxidoreductase
   L-Histidinol + Nicotinamide adenine dinucleotide <-> proton + L-Histidinal + Nicotinamide adenine dinucleotide - reduced  (cytosol)
   Genes: 6666666.58932.peg.1209

11. L-histidinal:NAD+ oxidoreductase
   Water + L-Histidinal + Nicotinamide adenine dinucleotide -> 2 proton + L-histidine + Nicotinamide adenine dinucleotide - reduced  (cytosol)
   Genes: 6666666.58932.peg.1209

12. iad[c] amidohydrolase, EC 3.5.1.4
   Water + Indole-3-acetamide -> indole-3-acetate + Ammonium  (cytosol)
   Genes: 6666666.58932.peg.1758 or 6666666.58932.peg.1118

Subsystem: Histidine metabolism